seleno-amino acid detoxification and volatilization III

Organism: Glycine max
Source: SoyCyc table of 20230103 (computationally predicted pathway/genome database)

Identifier: PWY-6933
Synonyms: Se volatilization III; Se-amino acid detoxification and volatilization III; selenium volatilization III; seleno-compound volatilization III; dimethyldiselenide biosynthesis; DMeDSe biosynthesis; DMDSe biosynthesis
Pathway class: Seleno-Amino Acid Detoxification
Linked pathways: L-selenocysteine -> seleno-amino acid biosynthesis (plants)
Evidence in the reference record: computational

Summary (from the reference record of this pathway):
General Background Selenium is an essential micronutrient for animals and humans but has not yet been proven to be an essential micronutrient for land plants [PMID 11683552, 16307305]. There is evidence, however, of Chlamydomonas proteins that contains a selenocysteine residue suggesting that algal species might also require Se0 [PMID 17105189, 12110581]. The health requirement of Se0 for humans and animals can be met by crops and forage plants that contain selenocompounds. Helianthus annuus among the oilseed crops was shown to be a good source for this micronutrient [PMID 15012198]. In addition, there is evidence that certain seleno-compounds, including selenomethylselenocysteine, have anti-carcinogenic properties [PMID 21213327, 14748935]. Despite its importance as a micronutrient, higher concentrations of Se0 are toxic to humans, other animals, and plants largely because transporters and enzymes involved in sulfur and sulfo-compound metabolism can often erroneously substitute Se0 for sulfur and can misincorporate seleno-amino acids into proteins [PMID 21913064, 12753978, 16661781]. In general, plants take up both selenate and selenite from soil. A series of reduction steps converts selenate to selenide / hydrogen selenide and this is assimilated into the seleno-amino acids selenocysteine and selenomethionine [PMID 19309459]. In Se accumulator plants, these seleno-amino acids may be modified to create organic seleno-compounds for storage. Seasonal weeds like Silene gallica and Avena sterilis ludoviciana along with perennial weeds like Cirsium arvense employ this strategy and accumulate high amounts of Se0 [PMID 19800657]. Se accumulation can help to protect plants against attacks by prairie dogs, insects, and fungi (see refs in [PMID 21628258]). Other plants, like Arabidopsis thaliana col generate seleno-compounds as well, but rather than storing them, they transform them into less toxic volatile compounds such as dimethyl diselenide (DMDSe) that can then be released from the plants [PMID 10759525]. This process is also called phytovolatilization [PMID 19656903]. While these strategies directly benefit the plants that employ them, they can also be put to use for the phytoremediation of seleniferous soils that contain dangerously high amounts of Se0. Numerous insights into endogenous seleno-compound metabolism in plants have been gained through efforts to engineer plants that show improved selenium phytoremediation abilities [PMID 15005814, 19800657, 19893365, 17445958, 10759525]. About this pathway To reduce the risk of misincorporating selenocysteine into proteins, this compound can be methylated to form the non-coding seleno-amino acid selenomethylselenocysteine. Some Se hyperaccumulating plants may contain very high levels of this compound. In addition Se-non-accumulators and accumulators may also further metabolize selenomethylselenocysteine to produce the volatile dimethyl diselenide. For example, this compound, and not dimethyl selenide appears to be the only seleno-volatile compound produced by the hyperaccumulator Astragalus bisulcatus whereas both are made by Brassica juncea [PMID 14671009]. The exact steps involved in this pathway have not been elucidated. It is possible that a series of reactions involving first a selenium methylselenocysteine selenoxide intermediate and then a methaneseleniol intermediate are required, similar to the enzymatic steps observed for dimethyldisulfide biosynthesis [PMID 16307305]. It is also possible that some of the selenocysteine can be shunted toward dimethyl selenide production if enzymes such as the bacterial thiopurine methyltransferase are found to occur in plants [PMID 12003960, 16307305]. Selenocysteine may also be used to form L-γ-glutamyl-Se-methylselenocysteine as this compound has been seen to accumulate in Arabidopsis over-expressing a selenocysteine methyltransferase enzyme and natively, in the hyperaccumulator Astragalus bisulcatus [PMID 5370015, 16307305].

Steps:
1. L-selenocysteine + S-adenosyl-L-methionine => Se-methyl-L-selenocysteine + S-adenosyl-L-homocysteine + H+ (EC 2.1.1.280; RXN-11061)
   enzyme: selenocysteine methyltransferase, encoded by Glyma.08G261200, Glyma.03G156500, Glyma.19G158800
2. Se-methyl-L-selenocysteine + H2O => methaneselenol + pyruvate + ammonium (EC 4.4.1.11; RXN-11063)
   no enzyme is linked to this step in the database

Genes (3): Glyma.08G261200, Glyma.03G156500, Glyma.19G158800
